A KEGG organism pathway
Organism: Lutibacter profundi (Prokaryotes > Bacteria > Bacteroidota > Lutibacter)
The steps and any description are KEGG's general ones. This genome's genes are matched to them by orthology.

Reaction sequence 1
Step 1: L-Glutamate => L-Glutamyl-tRNA(Glu). tRNA(Glu) + L-Glutamate + ATP <=> L-Glutamyl-tRNA(Glu) + Diphosphate + AMP (R05578, EC 6.1.1.17). Catalysed by glutamyl-tRNA synthetase: Lupro_08570.
Step 2: L-Glutamyl-tRNA(Glu) => (S)-4-Amino-5-oxopentanoate. L-Glutamyl-tRNA(Glu) + NADPH + H+ <=> (S)-4-Amino-5-oxopentanoate + tRNA(Glu) + NADP+ (R04109, EC 1.2.1.70). Catalysed by glutamyl-tRNA reductase: Lupro_12465.
Step 3: (S)-4-Amino-5-oxopentanoate => 5-Aminolevulinate. 5-Aminolevulinate <=> (S)-4-Amino-5-oxopentanoate (R02272, EC 5.4.3.8). Catalysed by glutamate-1-semialdehyde 2,1-aminomutase: Lupro_12480.
Step 4: 5-Aminolevulinate => Porphobilinogen. 2 5-Aminolevulinate <=> Porphobilinogen + 2 H2O (R00036, EC 4.2.1.24). Catalysed by porphobilinogen synthase: Lupro_12475.
Step 5: Porphobilinogen => Hydroxymethylbilane. 4 Porphobilinogen + H2O <=> Hydroxymethylbilane + 4 Ammonia (R00084, EC 2.5.1.61). Catalysed by hydroxymethylbilane synthase: Lupro_12470.
Step 6: Hydroxymethylbilane => Uroporphyrinogen III. Hydroxymethylbilane <=> Uroporphyrinogen III + H2O (R03165, EC 4.2.1.75). Catalysed by uroporphyrinogen-III synthase: Lupro_08125.
Step 7: Uroporphyrinogen III => Coproporphyrinogen III. Uroporphyrinogen III <=> Coproporphyrinogen III + 4 CO2 (R03197, EC 4.1.1.37). Catalysed by uroporphyrinogen decarboxylase: hemE (Lupro_12485).
Step 8: Coproporphyrinogen III => Protoporphyrinogen IX. Coproporphyrinogen III + 2 S-Adenosyl-L-methionine <=> Protoporphyrinogen IX + 2 CO2 + 2 L-Methionine + 2 5'-Deoxyadenosine (R06895, EC 1.3.98.3). Catalysed by oxygen-independent coproporphyrinogen III oxidase: Lupro_12490.
Step 9: Protoporphyrinogen IX => Protoporphyrin. Protoporphyrinogen IX + 3 Quinone <=> Protoporphyrin + 3 Hydroquinone (R09489, EC 1.3.5.3). Catalysed by menaquinone-dependent protoporphyrinogen oxidase: Lupro_08475. Alternatively: Protoporphyrinogen IX + 3 Acceptor <=> Protoporphyrin + 3 Reduced acceptor (R12605, EC 1.3.99.-). Catalysed by protoporphyrinogen IX oxidase: Lupro_12445.
Step 10: Protoporphyrin => Heme. Protoporphyrin + Fe2+ <=> Heme + 2 H+ (R00310, EC 4.98.1.1). Catalysed by protoporphyrin/coproporphyrin ferrochelatase: Lupro_12455.

Reaction sequence 2 (genes listed for only part of it)
Step 1: L-Glutamyl-tRNA(Glu) => (S)-4-Amino-5-oxopentanoate. Reaction R04109 (Lupro_12465), as in step 2 of reaction sequence 1.
Step 2: (S)-4-Amino-5-oxopentanoate => 5-Aminolevulinate. Reaction R02272 (Lupro_12480), as in step 3 of reaction sequence 1.
Step 3: 5-Aminolevulinate => Porphobilinogen. Reaction R00036 (Lupro_12475), as in step 4 of reaction sequence 1.
Step 4: Porphobilinogen => Hydroxymethylbilane. Reaction R00084 (Lupro_12470), as in step 5 of reaction sequence 1.
Step 5: Hydroxymethylbilane => Uroporphyrinogen III. Reaction R03165 (Lupro_08125), as in step 6 of reaction sequence 1.
Step 6: Uroporphyrinogen III => Precorrin 2. 2 S-Adenosyl-L-methionine + Uroporphyrinogen III <=> 2 S-Adenosyl-L-homocysteine + Precorrin 2 (R03194, EC 2.1.1.107). Catalysed by uroporphyrin-III C-methyltransferase: Lupro_06345.
Step 7: Precorrin 2 => Sirohydrochlorin. Precorrin 2 + NAD+ <=> Sirohydrochlorin + NADH + H+ (R03947, EC 1.3.1.76). Catalysed by precorrin-2 dehydrogenase: Lupro_06340.
Step 8: Sirohydrochlorin => Siroheme. Reaction R02864. No gene is listed for this step.

Further reactions
Cob(II)yrinate a,c diamide => Adenosyl cobyrinate a,c diamide. 2 ATP + 2 Cob(II)yrinate a,c diamide + [Reduced NADPH---hemoprotein reductase] <=> 2 Triphosphate + 2 Adenosyl cobyrinate a,c diamide + [Oxidized NADPH---hemoprotein reductase] (R12184, EC 2.5.1.17). Catalysed by cob(I)alamin adenosyltransferase: Lupro_01095.
Coproporphyrin III => Fe-coproporphyrin III. Fe-coproporphyrin III + 2 H+ <=> Coproporphyrin III + Fe2+ (R11329, EC 4.99.1.9). Catalysed by protoporphyrin/coproporphyrin ferrochelatase: Lupro_12455.
Cob(I)yrinate a,c diamide => Adenosyl cobyrinate a,c diamide. Cob(I)yrinate a,c diamide + ATP <=> Adenosyl cobyrinate a,c diamide + Triphosphate (R05220, EC 2.5.1.17). Catalysed by cob(I)alamin adenosyltransferase: Lupro_01095.
Uroporphyrinogen I => Coproporphyrinogen I. Uroporphyrinogen I <=> Coproporphyrinogen I + 4 CO2 (R04972, EC 4.1.1.37). Catalysed by uroporphyrinogen decarboxylase: hemE.
Heme => Heme O. Heme + H2O + trans,trans-Farnesyl diphosphate <=> Heme O + Diphosphate (R07411, EC 2.5.1.141). Catalysed by heme o synthase: Lupro_07050.
Heme O => Heme A. Heme O + H2O + 2 Acceptor <=> Heme A + 2 Reduced acceptor (R07412, EC 1.17.99.9). Catalysed by heme a synthase: Lupro_07360.
Cob(I)alamin => Cobamide coenzyme. ATP + Cob(I)alamin <=> Triphosphate + Cobamide coenzyme (R01492, EC 2.5.1.17). Catalysed by cob(I)alamin adenosyltransferase: Lupro_01095.
Cobinamide => Adenosyl cobinamide. ATP + Cobinamide <=> Triphosphate + Adenosyl cobinamide (R07268, EC 2.5.1.17). Catalysed by cob(I)alamin adenosyltransferase: Lupro_01095.

The pathway described above: Porphyrin metabolism - Lutibacter profundi
KEGG pathway lut00860
Class: Metabolism > Metabolism of cofactors and vitamins

Modules complete in this genome
Heme biosynthesis, plants and bacteria, glutamate => heme (M00121)
